A KEGG organism pathway
Organism: Rhopalosiphum maidis (corn leaf aphid) (Eukaryotes > Animals > Insects > other Insecta)
The steps and any description are KEGG's general ones. This genome's genes are matched to them by orthology.

Genes
  113560937: spidroin-2-like [K06236]
  113561015: collagen alpha-1(V) chain-like [K19721]
  113560644: collagen alpha-1(IX) chain-like [K08131]
  Tsp (113551054): cartilage oligomeric matrix protein [K04659]
  113555267: fibrillin-1-like isoform X1 [K23342]
  113555565: LOW QUALITY PROTEIN: collagen alpha-5(IV) chain-like [K06237]
  Col4a1 (113559264): collagen alpha-1(IV) chain isoform X1 [K06237]
  113550254: collagen alpha-1(III) chain-like isoform X1 [K06237]
  113557399: fibulin-2-like [K17307]
  113551220: nidogen-2 [K06826]
  113553461: syndecan-like [K16336]
  wb (113555629): laminin subunit alpha-1 [K05637]
  mew (113559125): integrin alpha-PS1 isoform X1 [K06583]
  113553713: integrin alpha-PS2-like isoform X1 [K06584]
  mys (113555455): integrin beta-PS [K05719]
  113555597: LOW QUALITY PROTEIN: talin-1-like [K06271]
  Vinc (113548482): LOW QUALITY PROTEIN: vinculin [K05700]
  113548295: actin-5C [K05692]
  Dg (113551431): dystroglycan [K06265]
  Scgalpha (113554865): epsilon-sarcoglycan [K27061]
  Scgbeta (113551532): beta-sarcoglycan [K12566]
  113558815: zeta-sarcoglycan [K12563]
  Syn1 (113560510): beta-1-syntrophin [K24064]
  113556602: sodium/potassium-transporting ATPase subunit alpha-like isoform X1 [K01539; EC 7.2.2.13]
  113560363: sodium/potassium-transporting ATPase subunit alpha-like [K01539; EC 7.2.2.13]
  113555982: sodium/potassium-transporting ATPase subunit beta-2-like [K01540]
  113556805: sodium/potassium-transporting ATPase subunit beta-2-like [K01540]
  alpha-Spec (113554825): spectrin alpha chain isoform X1 [K06114]
  kst (113554245): spectrin beta chain, non-erythrocytic 5 isoform X1 [K06115]
  beta-Spec (113554853): spectrin beta chain isoform X1 [K06115]
  Mlp60A (113552875): muscle LIM protein Mlp84B isoform X1 [K09377]
  Mhc (113554970): myosin heavy chain, muscle isoform X1 [K17751]
  zip (113548167): myosin heavy chain, non-muscle isoform X1 [K10352]
  113557908: actin-like [K12314]
  113549702: troponin T, skeletal muscle-like isoform X1 [K12046]
  113558988: troponin T, skeletal muscle-like isoform X1 [K12046]
  Tm2 (113559187): tropomyosin-1 isoform X1 [K10373]
  Tm1 (113559399): tropomyosin isoform X1 [K10373]
  113550869: muscle M-line assembly protein unc-89-like [K12567; EC 2.7.11.1]
  113555241: titin [K12567; EC 2.7.11.1]
  zormin (113555242): muscle M-line assembly protein unc-89 isoform X1 [K12567; EC 2.7.11.1]
  cpa (113556654): F-actin-capping protein subunit alpha [K10364]
  cpb (113560719): F-actin-capping protein subunit beta [K10365]
  Zasp52 (113554444): PDZ and LIM domain protein Zasp isoform X1 [K19867]
  tmod (113553846): LOW QUALITY PROTEIN: tropomodulin [K10370]
  Frl (113561264): formin-like protein isoform X1 [K23957]
  113550106: inverted formin-2-like isoform X1 [K23958]
  113551739: inverted formin-2-like isoform X1 [K23958]
  DAAM (113556628): disheveled-associated activator of morphogenesis 1 [K04512]
  dia (113555794): protein diaphanous [K05741]
  113553995: protein cappuccino-like [K02184]
  113560254: enolase-like [K01689; EC 4.2.1.11]
  113551566: enolase-like [K01689; EC 4.2.1.11]
  Eno (113555687): enolase isoform X1 [K01689; EC 4.2.1.11]
  113559008: ankyrin-3-like isoform X1 [K09255]
  113558317: uncharacterized protein LOC113558317 [K09255]
  113558821: ankyrin-2-like isoform X1 [K09255]
  113559024: AMP deaminase 2 isoform X1 [K01490; EC 3.5.4.6]
  Msp300 (113552227): nesprin-1 [K19326]
  113552228: uncharacterized protein LOC113552228 [K19326]
  LBR (113552184): lamin-B receptor [K19532; EC 1.3.1.70]
  113556437: lamin Dm0-like [K07611]

Name of this pathway: Cytoskeleton in muscle cells - Rhopalosiphum maidis (corn leaf aphid)
KEGG pathway rmd04820
Class: Cellular Processes > Cell motility
